Organism: Citrus clementina
Source: MapMan bin assignment (PLAZA 5.0)

Genes assigned to this bin (47):
LOC18031562, LOC18050054, LOC18047719, LOC18034626, Ciclev10018257m.g, LOC18037797, LOC18037798, LOC18047857, LOC18040639, LOC18037398, LOC18039487, LOC18047964, LOC18049757, LOC18046688, LOC18050866, LOC18042561, LOC18041910, LOC18036316, LOC18044392, LOC18037700, LOC18041818, LOC18045377, LOC18055357, LOC18039187, LOC18034641,
Ciclev10013391m.g, LOC18044428, LOC18045560, LOC18048562, LOC18037674, LOC18050251, LOC18037673, LOC18044416, LOC18050579, LOC18038640, Ciclev10027045m.g, LOC18051297, LOC18037833, LOC18037485, LOC18055344, LOC18032946, LOC18055086, LOC18033266, LOC18055944, LOC18046062, LOC18055525, Ciclev10032946m.g

MapMan bin: Protein homeostasis > ubiquitin-proteasome system > ubiquitin-fold protein conjugation > ubiquitin conjugation (ubiquitylation) > ubiquitin-ligase E3 activities > RING-domain E3 ligase activities > RING-H2-class ligase activities > ATL-subclass ligase
Identifier: 19.2.2.1.4.3.3.1
Parent bin: Protein homeostasis > ubiquitin-proteasome system > ubiquitin-fold protein conjugation > ubiquitin conjugation (ubiquitylation) > ubiquitin-ligase E3 activities > RING-domain E3 ligase activities > RING-H2-class ligase activities
